Organism: Oropetium thomaeum
Source: MapMan bin assignment (PLAZA 5.0)

Genes assigned to this bin (1):
- Ot_Chr1_g04520

MapMan bin: Protein modification > glycosylation > N-linked glycosylation > complex N-glycan maturation > N-acetylglucosaminyltransferase (GnT-II)
Identifier: 18.1.1.6.6
Parent bin: Protein modification > glycosylation > N-linked glycosylation > complex N-glycan maturation
